Gluconeogenesis in Gordonia crocea

Class: Carbohydrate biosynthesis. Proteins placed by automatic annotation (unreviewed entries).

Member: phosphoenolpyruvate carboxykinase (GTP) (EC 4.1.1.32). Genes: pckG (nbrc107697_01810, A0A7M3SU18)
  oxaloacetate + GTP = phosphoenolpyruvate + GDP + CO2 [RHEA:10388]
Member: fructose-bisphosphatase (EC 3.1.3.11). Genes: glpX (nbrc107697_12500, A0A7I9UWP6)
  beta-D-fructose 1,6-bisphosphate + H2O = beta-D-fructose 6-phosphate + phosphate [RHEA:11064]
Member: glucose-6-phosphate isomerase (EC 5.3.1.9). Genes: pgi (nbrc107697_09910, A0A7I9UVH2)
  alpha-D-glucose 6-phosphate = beta-D-fructose 6-phosphate [RHEA:11816]
Member: triose-phosphate isomerase (EC 5.3.1.1). Genes: tpiA (nbrc107697_19660, A0A7I9UXK2)
  D-glyceraldehyde 3-phosphate = dihydroxyacetone phosphate [RHEA:18585]
Member: pyruvate carboxylase (EC 6.4.1.1). Genes: pyc (nbrc107697_13940, A0A7I9UW34)
  hydrogencarbonate + pyruvate + ATP = oxaloacetate + ADP + phosphate + H(+) [RHEA:20844]
